Transferases: acyltransferases (EC 2.3) in the metabolic network rhea_BUCAI of Buchnera aphidicola subsp. Acyrthosiphon pisum (strain APS) (Acyrthosiphon pisum symbiotic bacterium)

- dihydrolipoyllysine-residue succinyltransferase: rheaG:10581 + succinyl-CoA <=> rheaG:10582 + CoA [generic compartment 1]. Genes: BU303. EC 2.3.1.61
- dihydrolipoyllysine-residue acetyltransferase: N(6)-[(R)-dihydrolipoyl]-L-lysyl-[protein] + acetyl-CoA <=> N(6)-[(R)-S(8)-acetyldihydrolipoyl]-L-lysyl-[protein] + CoA [generic compartment 1]. Genes: BU206. EC 2.3.1.12
- lipoyl(octanoyl) transferase: octanoyl-[ACP] + L-lysyl-[protein] <=> holo-[ACP] + N(6)-octanoyl-L-lysyl-[protein] [generic compartment 1]. Genes: BU268. EC 2.3.1.181
- beta-ketoacyl-[acyl-carrier-protein] synthase I: a fatty acyl-[ACP] + carboxyacetyl-[acyl-carrier protein] <=> holo-[ACP] + a 3-oxoacyl-[ACP] + CO2 [generic compartment 1]. Genes: BU092. EC 2.3.1.41
- N(6)-L-threonylcarbamoyladenine synthase: adenosine(37) in tRNA + L-threonylcarbamoyladenylate <=> N(6)-L-threonylcarbamoyladenosine(37) in tRNA + AMP [generic compartment 1]. Genes: BU058. EC 2.3.1.234
- 2-isopropylmalate synthase: acetyl-CoA + 3-methyl-2-oxobutanoate + H2O <=> CoA + H(+) + (2S)-2-isopropylmalate [generic compartment 1]. Genes: BUpL04. EC 2.3.3.13
- phosphate acetyltransferase: acetyl-CoA + phosphate <=> CoA + acetyl phosphate [generic compartment 1]. Genes: BU176. EC 2.3.1.8
- serine O-acetyltransferase: acetyl-CoA + L-serine <=> CoA + O-acetyl-L-serine [generic compartment 1]. Genes: BU054. EC 2.3.1.30
- 2,3,4,5-tetrahydropyridine-2,6-dicarboxylate N-succinyltransferase: succinyl-CoA + (S)-2,3,4,5-tetrahydrodipicolinate + H2O <=> CoA + (S)-2-succinylamino-6-oxoheptanedioate [generic compartment 1]. Genes: BU229. EC 2.3.1.117
- glucosamine-1-phosphate N-acetyltransferase: acetyl-CoA + alpha-D-glucosamine 1-phosphate <=> CoA + N-acetyl-alpha-D-glucosamine 1-phosphate + H(+) [generic compartment 1]. Genes: BU027. EC 2.3.1.157
- amino-acid N-acetyltransferase: acetyl-CoA + L-glutamate <=> CoA + N-acetyl-L-glutamate + H(+) [generic compartment 1]. Genes: BU456. EC 2.3.1.1
